Organism: Phnomibacter ginsenosidimutans SB-02, genome GCF_009740285.1 (Bacteroidota); 4 of 4 orthologous groups of one pathway present.

- SerA, Phosphoglycerate dehydrogenase (COG0111; EC 1.1.1.95): GLV81_RS11760 (WP_157479035.1, 411 aa), GLV81_RS12290 (WP_157479128.1, 318 aa), GLV81_RS16005 (WP_157479763.1, 307 aa)
- SerC, Phosphoserine aminotransferase (COG1932; EC 2.6.1.52): GLV81_RS17900 (WP_246186107.1, 314 aa), GLV81_RS21490 (WP_281350736.1, 41 aa)
- SerB, Phosphoserine phosphatase (COG0560; EC 3.1.3.3): GLV81_RS07785 (WP_197429022.1, 198 aa)
- GlyA, Glycine/serine hydroxymethyltransferase (COG0112; EC 2.1.2.1): GLV81_RS04130 (WP_157477124.1, 425 aa)

Pathway or system: Serine biosynthesis.
